RNA polymerase - Gossypium arboreum (tree cotton)
KEGG pathway gab03020
Organism: Gossypium arboreum (tree cotton) (Eukaryotes > Plants > Eudicots > Mallow family)
Projected from a reference pathway through KEGG orthologs, so not all of it need apply to this organism.
Class: Genetic Information Processing > Transcription

Genes:
* 108466193: DNA-directed RNA polymerase I subunit 1 [K02999; EC 2.7.7.6]
* 108459338: DNA-directed RNA polymerase I subunit RPA12 [K03000]
* 108456748: DNA-directed RNA polymerase I subunit 2 [K03002; EC 2.7.7.6]
* 108483611: DNA-directed RNA polymerase I subunit RPA49 [K03005]
* 108450695: DNA-directed RNA polymerase II subunit 1-like [K03006; EC 2.7.7.6]
* 108473439: DNA-directed RNA polymerase II subunit 1 [K03006; EC 2.7.7.6]
* 108483155: DNA-directed RNA polymerase II subunit RPB2 [K03010; EC 2.7.7.6]
* 108476814: DNA-directed RNA polymerases II, IV and V subunit 3 [K03011]
* 108467910: DNA-directed RNA polymerase II subunit RPB7 [K03015]
* 108482061: DNA-directed RNA polymerase II subunit RPB9 [K03017]
* 108463964: DNA-directed RNA polymerase III subunit 1 [K03018; EC 2.7.7.6]
* 108482920: DNA-directed RNA polymerases I and III subunit RPAC2 [K03020]
* 108460354: DNA-directed RNA polymerase III subunit 2 [K03021; EC 2.7.7.6]
* 108467057: DNA-directed RNA polymerase III subunit RPC8 [K03022]
* 108457347: DNA-directed RNA polymerase III subunit RPC3 [K03023]
* 108450702: DNA-directed RNA polymerase III subunit RPC7 [K03024]
* 108475922: DNA-directed RNA polymerase III subunit RPC6 [K03025]
* 108480727: DNA-directed RNA polymerases I and III subunit RPAC1 [K03027]
* 108468793: DNA-directed RNA polymerase subunit alpha-like [K03040; EC 2.7.7.6]
* rpoA (11540333): RNA polymerase alpha subunit [K03040; EC 2.7.7.6]
* 128288580: DNA-directed RNA polymerase subunit alpha [K03040; EC 2.7.7.6]
* rpoB (11540285): RNA polymerase beta subunit [K03043; EC 2.7.7.6]
* 128288441: DNA-directed RNA polymerase subunit beta [K03043; EC 2.7.7.6]
* rpoC2 (11540280): RNA polymerase beta'' subunit [K03046; EC 2.7.7.6]
* rpoC1 (11540283): RNA polymerase beta' subunit [K03046; EC 2.7.7.6]
* 128288348: DNA-directed RNA polymerase subunit beta' [K03046; EC 2.7.7.6]
* 128289051: DNA-directed RNA polymerase subunit beta' [K03046; EC 2.7.7.6]
* 108479910: DNA-directed RNA polymerase III subunit RPC5 [K14721]
* 108455119: DNA-directed RNA polymerase IV subunit 1-like [K16250; EC 2.7.7.6]
* 108470020: DNA-directed RNA polymerase IV subunit 1-like [K16250; EC 2.7.7.6]
* 108486115: DNA-directed RNA polymerase V subunit 1 [K16251; EC 2.7.7.6]
* 108454175: DNA-directed RNA polymerase D subunit 2b-like [K16252; EC 2.7.7.6]
* 108474756: DNA-directed RNA polymerase III subunit RPC9 [K25304]
